EMBL GEMs Renibacterium salmoninarum ATCC 33209: Redox Metabolism
Organism: Renibacterium salmoninarum ATCC 33209
4 reactions and 7 genes.
The model file names no subsystems; reactions are grouped by the subsystem or pathway that their identifiers have in BiGG, VMH, KEGG or MetaCyc, so a group may be only a fragment of its pathway.

reaction | equation | compartment | EC | gene rule | PMID
Aldehyde dehydrogenase  formaldehyde  NAD | Formaldehyde + H2O + NAD+ -> Formate + 2 H+ + NADH | cytosol | 1.2.1.46 | WP_012244826.1 or WP_012245619.1 or WP_012246240.1 | -
BMNMSHS | Mycothiol (reduced) + Bimane -> 2 H+ + Bimane conjugated mycothiol (mtb) | cytosol | - | - | -
Cys-1D-myo-inositol 2-deoxy-D-glucopyranoside synthase | ATP + L-Cysteine + 1D-myo-inositol 2-deoxy-D-glucopyranoside -> AMP + 2 H+ + Diphosphate + Cys-1D-myo-inositol 2-deoxy-D-glucopyranoside | cytosol | - | WP_012245447.1 | -
CYTBD2 | 2 H+ [cytosol] + Menaquinol 8 [cytosol] + 0.5 O2 [cytosol] -> H2O [cytosol] + Menaquinone 8 [cytosol] + 2 H+ [extracellular space] | several | - | WP_012245807.1 and WP_012245808.1 and WP_012245809.1 | -

Genes: WP_012244826.1, WP_012245619.1, WP_012246240.1, WP_012245447.1, WP_012245807.1, WP_012245808.1, WP_012245809.1